One subsystem of Path2Models BMID000000141994, a genome-scale metabolic model of Oceanimonas sp. (strain GK1): 45 reactions and 56 genes.
The model assigns no subsystems; reactions are grouped by the KEGG pathway of their KEGG reaction, so a group may be only a fragment of its pathway. Arrows are two-way because the pipeline did not curate directions.

1. protoheme IX farnesyltransferase, EC 2.5.1.-
   H2O + heme b + Farnesyl diphosphate <=> diphosphate(3-) + ferroheme o  (intracellular)
   Genes: GU3_01190 or GU3_03355 or MetaCyc_GI6E_243_MONOMER or MetaCyc_GI6E_692_MONOMER

2. R07412
   ferroheme o <=> heme a  (intracellular)
   Genes: GU3_03350

3. L-glutamate:tRNA(Glu) ligase (AMP-forming), EC 6.1.1.17, 6.1.1.24
   ATP + L-glutamate + tRNA(Glu) <=> diphosphate(3-) + AMP + L-glutamyl-tRNA(Glu)  (intracellular)
   Genes: GU3_05545 or MetaCyc_GI6E_1166_MONOMER

4. L-glutamate-semialdehyde: NADP+ oxidoreductase(L-glutamyl-tRNA(Glu)-forming), EC 1.2.1.70
   H(+) + NADPH + L-glutamyl-tRNA(Glu) <=> (S)-4-amino-5-oxopentanoic acid zwitterion + NADP(+) + tRNA(Glu)  (intracellular)
   Genes: GU3_06260 or MetaCyc_GI6E_1318_MONOMER

5. (S)-4-Amino-5-oxopentanoate 4,5-aminomutase, EC 5.4.3.8
   5-aminolevulinate <=> (S)-4-amino-5-oxopentanoic acid zwitterion  (intracellular)
   Genes: GU3_03855 or MetaCyc_GI6E_802_MONOMER

6. magnesium-protoporphyrin-IX 13-monomethyl ester,NADPH:oxygen oxidoreductase (hydroxylating), EC 1.14.13.81
   H2O + NADP(+) + 131-hydroxy-magnesium-protoporphyrin IX 13-monomethyl ester <=> H(+) + dioxygen + NADPH + magnesium-protoporphyrin IX 13-monomethyl ester  (intracellular)

7. S-adenosyl-L-methionine:magnesium-protoporphyrin-IX O-methyltransferase, EC 2.1.1.11
   S-adenosyl-L-homocysteine + magnesium-protoporphyrin IX 13-monomethyl ester <=> S-adenosyl-L-methionine + Mg-protoporphyrin  (intracellular)

8. coproporphyrinogen-III:S-adenosyl-L-methionine oxidoreductase(decarboxylating), EC 1.3.99.22
   2 CO(2) + 2 5'-deoxyadenosine + protoporphyrinogen(2-) + 2 L-methionine zwitterion <=> 2 S-adenosyl-L-methionine + coproporphyrinogen III(4-)  (intracellular)
   Genes: GU3_02655 or GU3_15510 or GU3_00030 or MetaCyc_GI6E_6_MONOMER or MetaCyc_GI6E_547_MONOMER or MetaCyc_GI6E_3209_MONOMER

9. S-adenosyl-L-methionine:uroporphyrin-III C-methyltransferase, EC 2.1.1.107
   H(+) + 2 S-adenosyl-L-homocysteine + dihydrosirohydrochlorin <=> 2 S-adenosyl-L-methionine + uroporphyrinogen III(8-)  (intracellular)
   Genes: GU3_02400 or GU3_03745

10. S-adenosyl-L-methionine:precorrin-4 C11 methyltransferase, EC 2.1.1.133
   H(+) + precorrin-5(8-) + S-adenosyl-L-homocysteine <=> precorrin-4(8-) + S-adenosyl-L-methionine  (intracellular)
   Genes: MetaCyc_GI6E_780_MONOMER

11. Uroporphyrinogen-III carboxy-lyase, EC 4.1.1.37
   4 H(+) + uroporphyrinogen III(8-) <=> 4 CO(2) + coproporphyrinogen III(4-)  (intracellular)
   Genes: GU3_05085 or MetaCyc_GI6E_1065_MONOMER

12. Coproporphyrinogen:oxygen oxidoreductase(decarboxylating), EC 1.3.3.3
   2 H(+) + dioxygen + coproporphyrinogen III(4-) <=> 2 CO(2) + 2 H2O + protoporphyrinogen(2-)  (intracellular)
   Genes: GU3_00030 or GU3_02655 or GU3_15510 or MetaCyc_GI6E_6_MONOMER or MetaCyc_GI6E_547_MONOMER

13. Uroporphyrinogen I carboxy-lyase, EC 4.1.1.37
   4 H(+) + uroporphyrinogen I <=> 4 CO(2) + coproporphyrinogen I  (intracellular)
   Genes: GU3_05085 or MetaCyc_GI6E_1065_MONOMER

14. protoporphyrinogen IX:menaquinone oxidoreductase, EC 1.3.5.3
   Protoporphyrin + 3 Menaquinol <=> protoporphyrinogen(2-) + 3 Menaquinone  (intracellular)
   Genes: GU3_01830

15. protoporphyrinogen-IX:oxygen oxidoreductase, EC 1.3.3.4
   3 hydrogen peroxide + Protoporphyrin <=> protoporphyrinogen(2-) + 3 dioxygen  (intracellular)
   Genes: GU3_01830 or MetaCyc_GI6E_376_MONOMER or MetaCyc_GI6E_495_MONOMER

16. magnesium-protoporphyrin-IX 13-monomethyl ester,NADPH:oxygen oxidoreductase (hydroxylating), EC 1.14.13.81
   2 H2O + NADP(+) + 131-oxo-magnesium-protoporphyrin IX 13-monomethyl ester <=> H(+) + dioxygen + NADPH + 131-hydroxy-magnesium-protoporphyrin IX 13-monomethyl ester  (intracellular)

17. magnesium-protoporphyrin-IX 13-monomethyl ester,NADPH:oxygen oxidoreductase (hydroxylating), EC 1.14.13.81
   2 H2O + NADP(+) + divinyl protochlorophyllide a <=> H(+) + dioxygen + NADPH + 131-oxo-magnesium-protoporphyrin IX 13-monomethyl ester  (intracellular)

18. Hydroxymethylbilane hydro-lyase(cyclizing), EC 4.2.1.75
   H2O + uroporphyrinogen III(8-) <=> preuroporphyrinogen(8-)  (intracellular)
   Genes: GU3_02405

19. porphobilinogen:(4-[2-carboxyethyl]-3-[carboxymethyl]pyrrol-2-yl)methyltransferase (hydrolysing), EC 2.5.1.61, 4.2.1.24, 4.3.1.8
   H2O + 4 porphobilinogen(1-) <=> 4 NH4(+) + preuroporphyrinogen(8-)  (intracellular)
   Genes: GU3_02410

20. Magnesium-protoporphyrin IX chelatase, EC 6.6.1.1
   H2O + ATP + Mg(2+) + Protoporphyrin <=> 3 H(+) + ADP + phosphate + Mg-protoporphyrin  (intracellular)
   Genes: MetaCyc_GI6E_487_MONOMER

21. Chlorophyllide-a:NADP+ 7,8-oxidoreductase, EC 1.3.1.33
   H(+) + NADPH + monovinyl protochlorophyllide a <=> NADP(+) + chlorophyllide a  (intracellular)

22. ATP-dependent ferredoxin:protochlorophyllide-a 7,8-oxidoreductase, EC 1.3.7.7
   reduced ferredoxin + 2 ATP + chlorophyllide a <=> oxidized ferredoxin + 2 ADP + 2 phosphate + monovinyl protochlorophyllide a  (intracellular)

23. chlorophyllide-a:NADP+ oxidoreductase, EC 1.3.1.33, 1.3.1.75
   H(+) + NADPH + divinyl protochlorophyllide a <=> NADP(+) + monovinyl protochlorophyllide a  (intracellular)

24. R05222, EC 2.7.7.62
   H(+) + GTP + adenosylcobinamide phosphate(1-) <=> diphosphate(3-) + adenosylcobinamide-GDP  (intracellular)
   Genes: GU3_05535 or MetaCyc_GI6E_1164_MONOMER

25. R05223, EC 2.7.8.26
   H(+) + GMP(3-) + adenosylcobalamin <=> adenosylcobinamide-GDP + alpha-ribazole  (intracellular)
   Genes: GU3_09065 or MetaCyc_GI6E_1886_MONOMER

26. R04594, EC 3.1.3.73
   alpha-ribazole + phosphate <=> alpha-ribazole 5'-phosphate(2-) + H2O  (intracellular)
   Genes: GU3_09060 or MetaCyc_GI6E_1885_MONOMER

27. Nicotinate-nucleotide:dimethylbenzimidazole phospho-D-ribosyltransferase, EC 2.4.2.21
   H(+) + alpha-ribazole 5'-phosphate(2-) + nicotinate <=> 5,6-dimethylbenzimidazole + nicotinate beta-D-ribonucleotide  (intracellular)
   Genes: GU3_09070 or MetaCyc_GI6E_1887_MONOMER

28. protoheme ferro-lyase (protoporphyrin-forming), EC 4.99.1.1
   2 H(+) + heme b <=> Fe(2+) + Protoporphyrin  (intracellular)
   Genes: GU3_11600 or MetaCyc_GI6E_2407_MONOMER

29. S-Adenosyl-L-methionine:uroporphyrin-III C-methyltransferase, EC 4.99.1.4
   H(+) + 2 H(+) + siroheme <=> Fe(2+) + sirohydrochlorin  (intracellular)
   Genes: GU3_03745 or MetaCyc_GI6E_302_MONOMER or MetaCyc_GI6E_780_MONOMER or MetaCyc_GI6E_1855_MONOMER

30. S-Adenosyl-L-methionine:uroporphyrin-III C-methyltransferase, EC 1.3.1.76, 2.1.1.107
   H(+) + NADH(2-) + sirohydrochlorin <=> NAD(+) + dihydrosirohydrochlorin  (intracellular)
   Genes: GU3_03745

31. NADH:cob(III)alamine oxidoreductase, EC 1.16.1.3
   H(+) + 2 H2O + NAD(+) + 2 cob(II)alamin <=> 2 H(+) + NADH(2-) + 2 hydroxocobalamin  (intracellular)
   Genes: GU3_00735

32. sirohydrochlorin cobalt-lyase, EC 4.99.1.3
   H(+) + cobalt-sirohydrochlorin <=> Co(2+) + sirohydrochlorin  (intracellular)
   Genes: GU3_14205

33. hydrogenobyrinic-acid-a,c-diamide:cobalt cobalt-ligase (ADP-forming), EC 6.6.1.2
   H2O + ATP + Co(2+) + hydrogenobyrinate a,c-diamide <=> 3 H(+) + ADP + phosphate + cob(II)yrinic acid a,c diamide(4-)  (intracellular)
   Genes: GU3_15855 or GU3_15860 or MetaCyc_GI6E_3277_MONOMER or MetaCyc_GI6E_3278_MONOMER

34. 5-aminolevulinate hydro-lyase (adding 5-aminolevulinate and cyclizing; porphobilinogen-forming), EC 4.2.1.24
   H(+) + 2 H2O + porphobilinogen(1-) <=> 2 5-aminolevulinate  (intracellular)
   Genes: GU3_00775 or MetaCyc_GI6E_156_MONOMER

35. ATP:cob(I)yrinic acid-a,c-diamide Cobeta-adenosyltransferase, EC 2.5.1.17
   H(+) + ATP + Cob(I)yrinate a,c diamide <=> adenosylcob(III)yrinate a,c-diamide + triphosphate(4-)  (intracellular)
   Genes: GU3_09150

36. R05225, EC 6.3.5.10
   4 H(+) + 4 ADP + adenosylcobyrate + 4 L-glutamate + 4 phosphate <=> adenosylcob(III)yrinate a,c-diamide + 4 H2O + 4 ATP + 4 L-glutamine zwitterion  (intracellular)
   Genes: GU3_09145 or MetaCyc_GI6E_1903_MONOMER or MetaCyc_GI6E_2750_MONOMER or MetaCyc_GI6E_2758_MONOMER

37. R05224, EC 6.3.5.9
   2 H2O + 2 ATP + 2 L-glutamine zwitterion + hydrogenobyrinate <=> 2 H(+) + 2 ADP + 2 L-glutamate + 2 phosphate + hydrogenobyrinate a,c-diamide  (intracellular)
   Genes: MetaCyc_GI6E_452_MONOMER

38. ATP:cobinamide Cobeta-adenosyltransferase, EC 2.5.1.17
   H(+) + cob(I)inamide + ATP <=> triphosphate(4-) + adenosylcobinamide  (intracellular)
   Genes: GU3_09150

39. R05221, EC 2.7.1.156
   H(+) + ADP + adenosylcobinamide phosphate(1-) <=> ATP + adenosylcobinamide  (intracellular)
   Genes: GU3_05535

40. R06558, EC 2.7.1.156
   H(+) + GTP + adenosylcobinamide <=> H(+) + GDP(2-) + adenosylcobinamide phosphate(1-)  (intracellular)
   Genes: GU3_05535

41. adenosylcobyric acid:(R)-1-aminopropan-2-yl phosphate ligase, EC 6.3.1.10
   H(+) + ADP + adenosylcobinamide phosphate(1-) + phosphate <=> (R)-1-ammoniopropan-2-yl phosphate(1-) + ATP + adenosylcobyrate  (intracellular)
   Genes: GU3_03895

42. adenosylcobyric acid:(R)-1-aminopropan-2-ol ligase (ADP-forming), EC 6.3.1.10
   H(+) + adenosylcobinamide + ADP + phosphate <=> (2R)-2-hydroxypropylammonium + ATP + adenosylcobyrate  (intracellular)
   Genes: GU3_03895

43. adenosylcobinamide amidohydrolase, EC 3.5.1.90
   H2O + adenosylcobinamide <=> (2R)-2-hydroxypropylammonium + adenosylcobyrate  (intracellular)
   Genes: GU3_03895

44. ATP:cob(I)alamin Co-beta-adenosyltransferase, EC 2.5.1.17
   H(+) + ATP + cob(I)alamin <=> triphosphate(4-) + adenosylcobalamin  (intracellular)
   Genes: MetaCyc_GI6E_1904_MONOMER

45. Precorrin 8X 11,12-methylmutase, EC 5.4.1.2
   H(+) + precorrin-8X(7-) <=> hydrogenobyrinate  (intracellular)

Genes: GU3_02655, GU3_15510, GU3_00030, MetaCyc_GI6E_6_MONOMER, MetaCyc_GI6E_547_MONOMER, MetaCyc_GI6E_3209_MONOMER, GU3_00735, GU3_01190, GU3_03355, MetaCyc_GI6E_243_MONOMER, MetaCyc_GI6E_692_MONOMER, GU3_11600, MetaCyc_GI6E_2407_MONOMER, GU3_05085, MetaCyc_GI6E_1065_MONOMER, GU3_02405, GU3_02400, GU3_03745, GU3_02410, GU3_00775, MetaCyc_GI6E_156_MONOMER, GU3_03855, MetaCyc_GI6E_802_MONOMER, GU3_06260, MetaCyc_GI6E_1318_MONOMER, GU3_05545, MetaCyc_GI6E_1166_MONOMER, MetaCyc_GI6E_302_MONOMER, MetaCyc_GI6E_780_MONOMER, MetaCyc_GI6E_1855_MONOMER, GU3_14205, GU3_15855, GU3_15860, MetaCyc_GI6E_3277_MONOMER, MetaCyc_GI6E_3278_MONOMER, GU3_09150, GU3_09145, MetaCyc_GI6E_1903_MONOMER, MetaCyc_GI6E_2750_MONOMER, MetaCyc_GI6E_2758_MONOMER, GU3_05535, MetaCyc_GI6E_1164_MONOMER, GU3_09065, MetaCyc_GI6E_1886_MONOMER, GU3_09060, MetaCyc_GI6E_1885_MONOMER, GU3_09070, MetaCyc_GI6E_1887_MONOMER, GU3_03350, GU3_03895, GU3_01830, MetaCyc_GI6E_376_MONOMER, MetaCyc_GI6E_495_MONOMER, MetaCyc_GI6E_487_MONOMER, MetaCyc_GI6E_1904_MONOMER, MetaCyc_GI6E_452_MONOMER

Subsystem: Porphyrin and chlorophyll metabolism